Protein homeostasis > ubiquitin-proteasome system > ubiquitin-fold protein deconjugation > RUB deconjugation > COP9 signalosome complex > component CSN6
Salvia bowleyana, MapMan bin assignment (PLAZA 5.0)

Identifier: 19.2.3.3.1.6
Parent bin: Protein homeostasis > ubiquitin-proteasome system > ubiquitin-fold protein deconjugation > RUB deconjugation > COP9 signalosome complex

Genes assigned to this bin (1):
- SalBow8G0719
